# Carotenoid biosynthesis - Beijerinckiaceae bacterium RH AL1
KEGG pathway bbar00906
Organism: Beijerinckiaceae bacterium RH AL1 (Prokaryotes > Bacteria > Alphaproteobacteria > unclassified Beijerinckiaceae)
The steps and any description are KEGG's general ones. This genome's genes are matched to them by orthology.
Class: Metabolism > Metabolism of terpenoids and polyketides

Lycopene biosynthesis, geranylgeranyl-PP => lycopene (module M00097, complete in this genome):
Step 1: Geranylgeranyl diphosphate => Prephytoene diphosphate. 2 Geranylgeranyl diphosphate <=> Diphosphate + Prephytoene diphosphate (R02065, EC 2.5.1.32). Catalysed by 15-cis-phytoene synthase: RHAL1_02634, RHAL1_03021.
Step 2: Prephytoene diphosphate => 15-cis-Phytoene. Prephytoene diphosphate <=> Diphosphate + 15-cis-Phytoene (R04218, EC 2.5.1.32). Catalysed by 15-cis-phytoene synthase: RHAL1_02634, RHAL1_03021.
Step 3: 15-cis-Phytoene => 15,9'-dicis-Phytofluene. Reaction R09653. No gene is listed for this step.
Step 4: 15,9'-dicis-Phytofluene => 9,15,9'-tricis-zeta-Carotene. Reaction R09654. No gene is listed for this step.
Step 5: 9,15,9'-tricis-zeta-Carotene => 9,9'-dicis-zeta-Carotene. Reaction R09655. No gene is listed for this step.
Step 6: 9,9'-dicis-zeta-Carotene => 7,9,9'-tricis-Neurosporene. Reaction R09656. No gene is listed for this step.
Step 7: 7,9,9'-tricis-Neurosporene => 7,9,7',9'-tetracis-Lycopene. Reaction R09658. No gene is listed for this step.
Step 8: 7,9,7',9'-tetracis-Lycopene => Lycopene. Reaction R07512. No gene is listed for this step.
Step 9: From the product of step 2: 15-cis-Phytoene => all-trans-Phytofluene. 15-cis-Phytoene + Acceptor <=> all-trans-Phytofluene + Reduced acceptor (R09692, EC 1.3.99.28, 1.3.99.29, 1.3.99.31). Catalysed by phytoene desaturase: crtI_1 (RHAL1_01932), crtI_2 (RHAL1_03022).
Step 10: all-trans-Phytofluene => all-trans-zeta-Carotene. all-trans-Phytofluene + Acceptor <=> all-trans-zeta-Carotene + Reduced acceptor (R04787, EC 1.3.99.28, 1.3.99.29, 1.3.99.31). Catalysed by phytoene desaturase: crtI_1, crtI_2.
Step 11: all-trans-zeta-Carotene => all-trans-Neurosporene. all-trans-zeta-Carotene + Reduced acceptor + Oxygen <=> all-trans-Neurosporene + 2 H2O + Acceptor (R04798, EC 1.3.99.26, 1.3.99.28, 1.3.99.31). Catalysed by phytoene desaturase: crtI_1, crtI_2.
Step 12: all-trans-Neurosporene => Lycopene. all-trans-Neurosporene + Reduced acceptor + Oxygen <=> Lycopene + Acceptor + 2 H2O (R04800, EC 1.3.99.26, 1.3.99.31). Catalysed by phytoene desaturase: crtI_1, crtI_2.

Spirilloxanthin biosynthesis, bacteria, lycopene => spirilloxanthin (module M01039, complete in this genome):
Step 1: Lycopene => 1-Hydroxy-1,2-dihydrolycopene. Lycopene + H2O <=> 1-Hydroxy-1,2-dihydrolycopene (R07519, EC 4.2.1.131). Catalysed by carotenoid 1,2-hydratase: RHAL1_03019.
Step 2: 1-Hydroxy-1,2-dihydrolycopene => 3,4-Dehydrorhodopin. 1-Hydroxy-1,2-dihydrolycopene + Acceptor <=> 3,4-Dehydrorhodopin + Reduced acceptor (R07520, EC 1.3.99.27). Catalysed by 1-hydroxycarotenoid 3,4-desaturase: crtD (RHAL1_03018).
Step 3: 3,4-Dehydrorhodopin => Anhydrorhodovibrin. 3,4-Dehydrorhodopin + S-Adenosyl-L-methionine <=> Anhydrorhodovibrin + S-Adenosyl-L-homocysteine (R07521, EC 2.1.1.210). Catalysed by demethylspheroidene O-methyltransferase: crtF (RHAL1_03016).
Step 4: Anhydrorhodovibrin => Rhodovibrin. Anhydrorhodovibrin + H2O <=> Rhodovibrin (R07522, EC 4.2.1.131). Catalysed by carotenoid 1,2-hydratase: RHAL1_03019.
Step 5: Rhodovibrin <=> Hydroxyspirilloxanthin (R07523, EC 1.3.99.27). Catalysed by 1-hydroxycarotenoid 3,4-desaturase: crtD.
Step 6: Hydroxyspirilloxanthin => Spirilloxanthin. Hydroxyspirilloxanthin + S-Adenosyl-L-methionine <=> Spirilloxanthin + S-Adenosyl-L-homocysteine (R07524, EC 2.1.1.210). Catalysed by demethylspheroidene O-methyltransferase: crtF.

Further reactions:
4,4'-Diaponeurosporen-4-al => 4,4'-Diaponeurosporenic acid. 4,4'-Diaponeurosporen-4-al + Reduced acceptor + Oxygen <=> 4,4'-Diaponeurosporenic acid + Acceptor + H2O (R09728, EC 1.2.99.-). Catalysed by diapolycopene oxygenase: RHAL1_01931.
gamma-Carotene => 1'-Hydroxy-gamma-carotene. gamma-Carotene + H2O <=> 1'-Hydroxy-gamma-carotene (R07516, EC 4.2.1.131). Catalysed by carotenoid 1,2-hydratase: RHAL1_03019.
1'-Hydroxy-1',2'-dihydro-beta,psi-caroten-4'-one => Thiothece-474. 1'-Hydroxy-1',2'-dihydro-beta,psi-caroten-4'-one + S-Adenosyl-L-methionine <=> Thiothece-474 + S-Adenosyl-L-homocysteine (R12753, EC 2.1.1.210). Catalysed by demethylspheroidene O-methyltransferase: crtF.
Prephytoene diphosphate => 15-cis-Phytoene. Prephytoene diphosphate <=> all-trans-Phytoene + Diphosphate (R07270, EC 2.5.1.32). Catalysed by 15-cis-phytoene synthase: RHAL1_02634, RHAL1_03021.
all-trans-Neurosporene => Chloroxanthin. all-trans-Neurosporene + H2O <=> Chloroxanthin (R07532, EC 4.2.1.131). Catalysed by carotenoid 1,2-hydratase: RHAL1_03019.
Chloroxanthin => 3,4-Dihydrospheroidene. Chloroxanthin + S-Adenosyl-L-methionine <=> 3,4-Dihydrospheroidene + S-Adenosyl-L-homocysteine (R07533, EC 2.1.1.210). Catalysed by demethylspheroidene O-methyltransferase: crtF.
Chloroxanthin <=> Demethylspheroidene (R07534, EC 1.3.99.27). Catalysed by 1-hydroxycarotenoid 3,4-desaturase: crtD.
Demethylspheroidene => Spheroidene. Demethylspheroidene + S-Adenosyl-L-methionine <=> Spheroidene + S-Adenosyl-L-homocysteine (R07535, EC 2.1.1.210). Catalysed by demethylspheroidene O-methyltransferase: crtF.
Spheroidene => Hydroxyspheroidene. Spheroidene + H2O <=> Hydroxyspheroidene (R07536, EC 4.2.1.131). Catalysed by carotenoid 1,2-hydratase: RHAL1_03019.
Spheroidenone => Hydroxyspheroidenone. Spheroidenone + H2O <=> Hydroxyspheroidenone (R07539, EC 4.2.1.131). Catalysed by carotenoid 1,2-hydratase: RHAL1_03019.
1-Hydroxy-1,2-dihydrolycopene => 3,4-Dihydroanhydrorhodovibrin. 1-Hydroxy-1,2-dihydrolycopene + S-Adenosyl-L-methionine <=> 3,4-Dihydroanhydrorhodovibrin + S-Adenosyl-L-homocysteine (R07527, EC 2.1.1.210). Catalysed by demethylspheroidene O-methyltransferase: crtF.
3,4-Dihydroanhydrorhodovibrin => 3',4'-Dihydrorhodovibrin. 3,4-Dihydroanhydrorhodovibrin + H2O <=> 3',4'-Dihydrorhodovibrin (R07528, EC 4.2.1.131). Catalysed by carotenoid 1,2-hydratase: RHAL1_03019.
3',4'-Dihydrorhodovibrin => 3,4,3',4'-Tetrahydrospirilloxanthin. 3',4'-Dihydrorhodovibrin + S-Adenosyl-L-methionine <=> 3,4,3',4'-Tetrahydrospirilloxanthin + S-Adenosyl-L-homocysteine (R07529, EC 2.1.1.210). Catalysed by demethylspheroidene O-methyltransferase: crtF.
4,4'-Diaponeurosporene => 4,4'-Diaponeurosporenic acid. 4,4'-Diaponeurosporene + 3 Reduced acceptor + 3 Oxygen <=> 4,4'-Diaponeurosporenic acid + 3 Acceptor + 4 H2O (R07654). Catalysed by diapolycopene oxygenase: RHAL1_01931.
4,4'-Diapolycopene => 4,4'-Diapolycopenedial. 4,4'-Diapolycopene + 4 Reduced acceptor + 4 Oxygen <=> 4,4'-Diapolycopenedial + 4 Acceptor + 6 H2O (R09671, EC 1.14.99.44). Catalysed by diapolycopene oxygenase: RHAL1_01931.
Chlorobactene => Hydroxychlorobactene. Chlorobactene + H2O <=> Hydroxychlorobactene (R07543, EC 4.2.1.131). Catalysed by carotenoid 1,2-hydratase: RHAL1_03019.
1'-Hydroxy-gamma-carotene <=> 1'-Hydroxytorulene (R07517, EC 1.14.99.-). Catalysed by 1-hydroxycarotenoid 3,4-desaturase: crtD.

Modules complete in this genome:
Lycopene biosynthesis, geranylgeranyl-PP => lycopene (M00097)
Spirilloxanthin biosynthesis, bacteria, lycopene => spirilloxanthin (M01039)
